sucrose degradation II (sucrose synthase)

Organism: Vitis vinifera
Source: GrapeCyc enzyme list, placed on PMN pathways by enzyme name (computationally predicted pathway/genome database)

Identifier: PWY-3801
Pathway class: Sucrose Degradation
Linked pathways: β-D-fructofuranose 6-phosphate -> glycolysis II (from fructose 6-phosphate)
Expected taxonomic range: Cyanobacteriota; Viridiplantae
Evidence in the reference record: experimental

Summary (from the reference record of this pathway):
Oxygen deprivation is a primary stress in plants subjected to flooding. Under low oxygen tensions, plants modify several aspects of their metabolism, in particular by shifting from respiratory to fermentative energy production. Increased activity of the ethanol fermentation pathway from pyruvate allows reoxidation of NADH produced in glycolysis, thus enabling the plant to generate ATP independent of oxidative phosphorylation [PMID 11787018]. Anaerobic treatment of maize seedling was shown to drastically alter the profile of total protein synthesis. In an anaerobic environment 20 proteins, which account for more than 70% of the total translation, are selectively synthesized [PMID 7418006]. Most of the anaerobic proteins identified were found to be enzymes of glycolysis or sugar-phosphate metabolism: sucrose synthase, aldolase, pyruvate decarboxylase, enolase, glucose-6-phosphate isomerase, glyceraldehyde-3-phosphate dehydrogenase, alcohol dehydrogenase [PMID 12509333]. Under anaerobic conditions, sucrose is mobilized from several other pathways to enter glycolysis via its conversion to glucose and fructose. Whereas in an aerobic environment the end-product of glycolysis: pyruvate, is metabolized into acetyl-CoA and carbon dioxide, under anaerobic conditions, pyruvate is metabolized to form either lactate or ethanol. Evidence suggests that the reduction of pyruvate to lactate by lactate dehydrogenase is a minor pathway. Indeed, the lowering of pH concomitant to lactate accumulation is likely to switch off lactate production whilst activating pyruvate decarboxylase involved in the conversion of pyruvate to acetaldehyde, in turn metabolized to ethanol by alcohol dehydrogenase.

Reaction steps:
1. sucrose + UDP + H+ => UDP-α-D-glucose + β-D-fructofuranose (EC 2.4.1.13; SUCROSE-SYNTHASE-RXN)
   enzyme: sucrose synthase, encoded by Vitvi12g04176, Vitvi12g04206, Vitvi08g04119, Vitvi03g04371, Vitvi03g04419, Vitvi10g02044, Vitvi10g04685, Vitvi11g00030, Vitvi19g04425, Vitvi04g00831, Vitvi05g00045, Vitvi11g04275, Vitvi17g01221, Vitvi07g00353
2. UDP-α-D-glucose + diphosphate <=> α-D-glucopyranose 1-phosphate + UTP + H+ (EC 2.7.7.64, 2.7.7.9; GLUC1PURIDYLTRANS-RXN)
   no enzyme is linked to this step in the database
3. α-D-glucopyranose 1-phosphate <=> D-glucopyranose 6-phosphate (EC 5.4.2.2; PHOSPHOGLUCMUT-RXN)
   enzyme: phosphoglucomutase, encoded by Vitvi13g00613, Vitvi14g03004, Vitvi16g00891, Vitvi01g00442, Vitvi01g00455
4. α-D-glucose 6-phosphate <=> β-D-fructofuranose 6-phosphate (EC 5.3.1.9; PGLUCISOM-RXN)
   enzyme: glucose-6-phosphate isomerase, encoded by Vitvi18g00504, Vitvi18g00953, Vitvi18g03147, Vitvi18g03152, Vitvi18g04601, Vitvi18g04603, Vitvi06g01877
5. β-D-fructofuranose + ATP => H+ + β-D-fructofuranose 6-phosphate + ADP (EC 2.7.1.4; FRUCTOKINASE-RXN)
   enzyme: fructokinase, encoded by Vitvi07g04651, Vitvi08g02233, Vitvi18g02417, Vitvi16g00895, Vitvi05g01516, Vitvi14g00950, Vitvi01g00025, Vitvi06g01272, Vitvi07g00016, Vitvi15g00775
   follows step 1

Genes (36): Vitvi12g04176, Vitvi12g04206, Vitvi08g04119, Vitvi03g04371, Vitvi03g04419, Vitvi10g02044, Vitvi10g04685, Vitvi11g00030, Vitvi19g04425, Vitvi04g00831, Vitvi05g00045, Vitvi11g04275, Vitvi17g01221, Vitvi07g00353, Vitvi13g00613, Vitvi14g03004, Vitvi16g00891, Vitvi01g00442, Vitvi01g00455, Vitvi18g00504, Vitvi18g00953, Vitvi18g03147, Vitvi18g03152, Vitvi18g04601, Vitvi18g04603, Vitvi06g01877, Vitvi07g04651, Vitvi08g02233, Vitvi18g02417, Vitvi16g00895, Vitvi05g01516, Vitvi14g00950, Vitvi01g00025, Vitvi06g01272, Vitvi07g00016, Vitvi15g00775
